A KEGG organism pathway
Organism: Aeromonas dhakensis (Prokaryotes > Bacteria > other Gammaproteobacteria > Aeromonas)
Derived from the reference map by orthology, which does not show that the pathway is active here.

Reaction sequence 1
1) L-Aspartate => 4-Phospho-L-aspartate. ATP + L-Aspartate <=> ADP + 4-Phospho-L-aspartate (R00480, EC 2.7.2.4). Catalysed by aspartate kinase: CK627_00785, CK627_13200; bifunctional aspartokinase / homoserine dehydrogenase 1: CK627_10690; bifunctional aspartokinase / homoserine dehydrogenase 2: CK627_06750.
2) 4-Phospho-L-aspartate => L-Aspartate 4-semialdehyde. L-Aspartate 4-semialdehyde + Orthophosphate + NADP+ <=> 4-Phospho-L-aspartate + NADPH + H+ (R02291, EC 1.2.1.11). Catalysed by aspartate-semialdehyde dehydrogenase: CK627_12425, asd (CK627_16325).
3) L-Aspartate 4-semialdehyde <=> L-Homoserine. L-Homoserine + NAD+ <=> L-Aspartate 4-semialdehyde + NADH + H+ (R01773, EC 1.1.1.3). Catalysed by bifunctional aspartokinase / homoserine dehydrogenase 1: CK627_10690; bifunctional aspartokinase / homoserine dehydrogenase 2: CK627_06750. Alternatively: L-Homoserine + NADP+ <=> L-Aspartate 4-semialdehyde + NADPH + H+ (R01775, EC 1.1.1.3). Catalysed by bifunctional aspartokinase / homoserine dehydrogenase 1: CK627_10690; bifunctional aspartokinase / homoserine dehydrogenase 2: CK627_06750.
4) L-Homoserine => O-Phospho-L-homoserine. ATP + L-Homoserine <=> ADP + O-Phospho-L-homoserine (R01771, EC 2.7.1.39). Catalysed by homoserine kinase: CK627_10695.
5) O-Phospho-L-homoserine => L-Threonine. O-Phospho-L-homoserine + H2O <=> L-Threonine + Orthophosphate (R01466, EC 4.2.3.1). Catalysed by threonine synthase: CK627_07740, CK627_10700.

Reaction sequence 2
1) 3-Phospho-D-glycerate <=> 3-Phosphonooxypyruvate. 3-Phospho-D-glycerate + NAD+ <=> 3-Phosphonooxypyruvate + NADH + H+ (R01513, EC 1.1.1.95). Catalysed by D-3-phosphoglycerate dehydrogenase / 2-oxoglutarate reductase: CK627_08950, CK627_12160.
2) 3-Phosphonooxypyruvate <=> O-Phospho-L-serine. O-Phospho-L-serine + 2-Oxoglutarate <=> 3-Phosphonooxypyruvate + L-Glutamate (R04173, EC 2.6.1.52). Catalysed by phosphoserine aminotransferase: CK627_13715.
3) O-Phospho-L-serine => L-Serine. O-Phospho-L-serine + H2O <=> L-Serine + Orthophosphate (R00582, EC 3.1.3.3). Catalysed by phosphoserine phosphatase: serB (CK627_00410).

Reaction sequence 3
1) Glycine + Lipoylprotein <=> [Protein]-S8-aminomethyldihydrolipoyllysine + CO2 (R03425, EC 1.4.4.2). Catalysed by glycine cleavage system P protein (glycine dehydrogenase): CK627_17400.
2) [Protein]-S8-aminomethyldihydrolipoyllysine + Tetrahydrofolate <=> Dihydrolipoylprotein + 5,10-Methylenetetrahydrofolate + Ammonia (R04125, EC 2.1.2.10). Catalysed by glycine cleavage system T protein (aminomethyltransferase): gcvT (CK627_17410).
3) Dihydrolipoylprotein => Lipoylprotein. Dihydrolipoylprotein + NAD+ <=> Lipoylprotein + NADH + H+ (R03815, EC 1.8.1.4). Catalysed by dihydrolipoyl dehydrogenase: lpdA (CK627_01540).
4) From the substrate of step 2: Glycine + Tetrahydrofolate => Ammonia + 5,10-Methylenetetrahydrofolate. Glycine + Tetrahydrofolate + NAD+ <=> 5,10-Methylenetetrahydrofolate + Ammonia + CO2 + NADH + H+ (R01221, EC 1.4.1.27). Catalysed by glycine cleavage system P protein (glycine dehydrogenase): CK627_17400; dihydrolipoyl dehydrogenase: lpdA; glycine cleavage system T protein (aminomethyltransferase): gcvT; glycine cleavage system H protein: gcvH (CK627_17405).

Further reactions
  Glycine <=> L-Serine. 5,10-Methylenetetrahydrofolate + Glycine + H2O <=> Tetrahydrofolate + L-Serine (R00945, EC 2.1.2.1). Catalysed by glycine hydroxymethyltransferase: glyA (CK627_09070).
  L-Serine => Pyruvate. L-Serine <=> Pyruvate + Ammonia (R00220, EC 4.3.1.17, 4.3.1.19). Catalysed by L-serine dehydratase: CK627_14460, CK627_14470; threonine dehydratase: ilvA (CK627_03270).
  Glycine <=> L-2-Amino-3-oxobutanoic acid. Acetyl-CoA + Glycine <=> CoA + L-2-Amino-3-oxobutanoic acid (R00371, EC 2.3.1.29). Catalysed by glycine C-acetyltransferase: CK627_03500.
  Glycine <=> L-Allothreonine. L-Allothreonine <=> Glycine + Acetaldehyde (R06171, EC 4.1.2.49). Catalysed by L-allo-threonine aldolase: CK627_17035.
  L-Allothreonine => L-2-Amino-3-oxobutanoic acid. L-Allothreonine + NADP+ <=> L-2-Amino-3-oxobutanoic acid + NADPH + H+ (R10851, EC 1.1.1.381). Catalysed by 3-hydroxy acid dehydrogenase / malonic semialdehyde reductase: CK627_06305.
  L-Threonine => 2-Oxobutanoate. L-Threonine <=> 2-Oxobutanoate + Ammonia (R00996, EC 4.3.1.19). Catalysed by threonine dehydratase: ilvA.
  L-Threonine => L-2-Amino-3-oxobutanoic acid. L-Threonine + NAD+ <=> L-2-Amino-3-oxobutanoic acid + NADH + H+ (R01465, EC 1.1.1.103). Catalysed by threonine 3-dehydrogenase: CK627_03505.
  L-Serine <=> D-Serine (R00589, EC 5.1.1.10). Catalysed by amino-acid racemase: CK627_22380; amino-acid racemase: alr (CK627_13030).
  D-Serine <=> Pyruvate. D-Serine <=> Pyruvate + Ammonia (R00221, EC 4.3.1.18). Catalysed by D-serine dehydratase: CK627_18960.
  L-Serine => Phosphatidylserine. CDP-diacylglycerol + L-Serine <=> CMP + Phosphatidylserine (R01800, EC 2.7.8.8). Catalysed by CDP-diacylglycerol---serine O-phosphatidyltransferase: pssA (CK627_05215).
  L-Serine => L-Tryptophan. L-Serine + Indoleglycerol phosphate <=> L-Tryptophan + D-Glyceraldehyde 3-phosphate + H2O (R02722, EC 4.2.1.20). Catalysed by tryptophan synthase alpha chain: CK627_11180; tryptophan synthase beta chain: trpB (CK627_11185).
  D-Glycerate <=> Hydroxypyruvate. D-Glycerate + NAD+ <=> Hydroxypyruvate + NADH + H+ (R01388, EC 1.1.1.29). Catalysed by glycerate dehydrogenase: CK627_09575.
  D-Glycerate => 2-Phospho-D-glycerate. D-Glycerate + ATP <=> 2-Phospho-D-glycerate + ADP (R08572, EC 2.7.1.165). Catalysed by glycerate 2-kinase: CK627_07020.
  2-Phospho-D-glycerate <=> 3-Phospho-D-glycerate (R01518, EC 5.4.2.12). Catalysed by 2,3-bisphosphoglycerate-independent phosphoglycerate mutase: CK627_05255.

The pathway described above: Glycine, serine and threonine metabolism - Aeromonas dhakensis
KEGG pathway adh00260
Class: Metabolism > Amino acid metabolism

Serine is derived from 3-phospho-D-glycerate, an intermediate of glycolysis, and glycine is derived from serine. Threonine is an essential amino acid, which animals cannot synthesize. In bacteria and plants, threonine is derived from aspartate.

Modules complete in this genome
  Serine biosynthesis, glycerate-3P => serine (M00020)
  Threonine biosynthesis, aspartate => homoserine => threonine (M00018)
  Glycine cleavage system (M00621)
